Nitrate assimilation

Organism: Ficus carica
Source: Plant Reactome R-FCR-1119291; GO: nitrate assimilation (GO:0042128)

Inferred computationally, by protein orthology, from the curated rice pathway; names of forms and residue numbers follow that pathway's proteins.

Parent pathway: Inorganic nutrients metabolism

Steps (the source gives no order):

(1) Formation of L-Gln from L-Glu in cytosol
Inputs: NH3 + ATP + L-Glu
Outputs: ADP + L-Gln + Pi
Compartment: cytosol
Catalyst: Homologues of glutamate-ammonia ligase, glutamine synthetase activity (EC 6.3.1.2)
Where:
  L-Glu = L-glutamate(1-)
  L-Gln = L-glutamine zwitterion
  Homologues of glutamate-ammonia ligase = any of FCD_00011897, FCD_00001482

(2) nitrate reductase (NADH)
Inputs: H+ + NADH + NO3-
Outputs: H2O + NAD+ + Nitrite
Compartment: cytosol
Catalyst: FCD_00022338, nitrate reductase (NADH) activity (EC 1.7.1.1)
Where:
  NO3- = nitrate

Genes (3): FCD_00001482, FCD_00011897, FCD_00022338